Multi-process regulation > calcium-dependent signalling > CBL-CIPK calcium sensor and kinase complex > calcium sensor (CBL)
Ceratophyllum demersum, MapMan bin assignment (PLAZA 5.0)

Identifier: 27.7.6.1
Parent bin: Multi-process regulation > calcium-dependent signalling > CBL-CIPK calcium sensor and kinase complex

Genes assigned to this bin (6):
- CDE02G3868
- CDE04G1764
- CDE05G2377
- CDE05G2911
- CDE06G1868
- CDE11G0002
